One subsystem of EMBL GEMs Methylomonas denitrificans FJG1, a genome-scale metabolic model of Methylomonas denitrificans FJG1: 10 reactions and 11 genes.
The model file names no subsystems; reactions are grouped by the subsystem or pathway that their identifiers have in BiGG, VMH, KEGG or MetaCyc, so a group may be only a fragment of its pathway.

reaction | equation | compartment | EC | gene rule | PMID
Alkaline phosphatase  Dihydroneopterin | 2-Amino-4-hydroxy-6-(erythro-1,2,3-trihydroxypropyl)dihydropteridine triphosphate + 3 H2O => Dihydroneopterin + 2 H+ + 3 Phosphate | cytosol | 3.1.3.1 | WP_036272339.1 or WP_036275742.1 | -
Formate-tetrahydrofolate ligase | ATP + Formate + 5,6,7,8-Tetrahydrofolate => 10-Formyltetrahydrofolate + ADP + Phosphate | cytosol | 6.3.4.3 | WP_036274242.1 | -
Methenyltetrahydrofolate cyclohydrolase | H2O + 5,10-Methenyltetrahydrofolate <=> 10-Formyltetrahydrofolate + H+ | cytosol | 3.5.4.9 | WP_036273719.1 or WP_036274242.1 | -
Glycolaldehyde dehydrogenase | Glycolaldehyde + H2O + Nicotinamide adenine dinucleotide => Glycolate + 2 H+ + Nicotinamide adenine dinucleotide - reduced | cytosol | 1.2.1.21 | WP_036272035.1 | -
2-amino-4-hydroxy-6-hydroxymethyldihydropteridine diphosphokinase | ATP + 2 Amino 4 hydroxy 6 hydroxymethyl 7 8 dihydropteridine => AMP + H+ + 2 Amino 4 hydroxy 6 hydroxymethyl 7 8 dihydropteridine diphosphate | cytosol | - | WP_036273005.1 or WP_062328360.1 | -
Dihydropteroate synthase | 4-Aminobenzoate + 2 Amino 4 hydroxy 6 hydroxymethyl 7 8 dihydropteridine diphosphate => Dihydropteroate + Diphosphate | cytosol | 2.5.1.15 | WP_036277663.1 | -
Dihydrofolate reductase | 7,8-Dihydrofolate + Nicotinamide adenine dinucleotide phosphate <=> Nicotinamide adenine dinucleotide phosphate - reduced + Folate | cytosol | - | WP_062328421.1 | -
Folate reductase | Nicotinamide adenine dinucleotide phosphate - reduced + Folate => 7,8-Dihydrofolate + Nicotinamide adenine dinucleotide phosphate | cytosol | 1.5.1.3 | WP_062328421.1 | -
5 formethyltetrahydrofolate cyclo ligase | 5-Formyltetrahydrofolate + ATP => ADP + 5,10-Methenyltetrahydrofolate + Phosphate | cytosol | 6.3.3.2 | WP_036274706.1 | -
Tetrahydrofolate aminomethyltransferase | H2O + 5,10-Methenyltetrahydrofolate => 5-Formyltetrahydrofolate + H+ | cytosol | 2.1.2.10 | WP_062329323.1 | -

Genes: WP_036272339.1, WP_036275742.1, WP_062328421.1, WP_036277663.1, WP_036274706.1, WP_036274242.1, WP_036272035.1, WP_036273005.1, WP_062328360.1, WP_036273719.1, WP_062329323.1

Subsystem: Folate Metabolism